Organism: Pampusana beccarii. Proteins placed by automatic annotation (unreviewed entries).

Member: gluconokinase (EC 2.7.1.12). Genes: Idnk (ALOBEC_R04591, A0A7L4G6Q4)
  D-gluconate + ATP = 6-phospho-D-gluconate + ADP + H(+) [RHEA:19433]

Pathway: D-gluconate degradation (carbohydrate acid metabolism) in Pampusana beccarii.
